Organism: Bradyrhizobium erythrophlei. Proteins placed by automatic annotation (unreviewed entries).

Sub-pathway: D-ribose 5-phosphate from D-ribulose 5-phosphate (non-oxidative stage)
Step 1 of 1: ribose-5-phosphate isomerase (EC 5.3.1.6). Genes: rpiA (SAMN05444170_0113, A0A1M7SS65)
  aldehydo-D-ribose 5-phosphate = D-ribulose 5-phosphate [RHEA:14657]

Sub-pathway: D-glyceraldehyde 3-phosphate and beta-D-fructose 6-phosphate from D-ribose 5-phosphate and D-xylulose 5-phosphate (non-oxidative stage)
Step 2 of 3: transaldolase (EC 2.2.1.2). Genes: tal (SAMN05444170_4057, A0A1M7U9G5)
  D-sedoheptulose 7-phosphate + D-glyceraldehyde 3-phosphate = D-erythrose 4-phosphate + beta-D-fructose 6-phosphate [RHEA:17053]

Sub-pathway: D-ribulose 5-phosphate from D-glucose 6-phosphate (oxidative stage)
Step 1 of 3: glucose-6-phosphate dehydrogenase (NADP(+)) (EC 1.1.1.49); glucose-6-phosphate dehydrogenase [NAD(P)(+)] (EC 1.1.1.363). Genes: zwf (SAMN05444170_4055, A0A1M7U9G0)
  D-glucose 6-phosphate + NADP(+) = 6-phospho-D-glucono-1,5-lactone + NADPH + H(+) [RHEA:15841]
Step 2 of 3: 6-phosphogluconolactonase (EC 3.1.1.31). Genes: pgl (SAMN05444170_4054, A0A1M7U908)
  6-phospho-D-glucono-1,5-lactone + H2O = 6-phospho-D-gluconate + H(+) [RHEA:12556]

Not placed at a step:
Other members. Genes: SAMN05444170_4056 (A0A1M7U9M0)

Pathway: pentose phosphate pathway (carbohydrate degradation) in Bradyrhizobium erythrophlei.
